MapMan bin: Vesicle trafficking > post-Golgi trafficking > vesicle tethering > RAB-GTPase activities
Species: Lonicera japonica
Database: MapMan bin assignment (PLAZA 5.0)
Identifier: 22.3.4.1
Parent bin: Vesicle trafficking > post-Golgi trafficking > vesicle tethering
Child terms with annotated genes: Vesicle trafficking > post-Golgi trafficking > vesicle tethering > RAB-GTPase activities > A-class RAB GTPase (18); Vesicle trafficking > post-Golgi trafficking > vesicle tethering > RAB-GTPase activities > B-class RAB GTPase (2); Vesicle trafficking > post-Golgi trafficking > vesicle tethering > RAB-GTPase activities > C-class RAB GTPase (3); Vesicle trafficking > post-Golgi trafficking > vesicle tethering > RAB-GTPase activities > D-class RAB GTPase (6); Vesicle trafficking > post-Golgi trafficking > vesicle tethering > RAB-GTPase activities > E-class RAB GTPase (5); Vesicle trafficking > post-Golgi trafficking > vesicle tethering > RAB-GTPase activities > F-class RAB GTPase (5); Vesicle trafficking > post-Golgi trafficking > vesicle tethering > RAB-GTPase activities > G-class RAB GTPase (6); Vesicle trafficking > post-Golgi trafficking > vesicle tethering > RAB-GTPase activities > H-class RAB GTPase (4)

Vesicle trafficking > post-Golgi trafficking > vesicle tethering > RAB-GTPase activities > A-class RAB GTPase (18):
- Lj1A1175G48
- Lj1C1242T1
- Lj5A156T90
- Lj2C541G13
- Lj7A496T108
- Lj2A260T83
- Lj1A836G32
- Lj1C677G15
- Lj8A76G105
- Lj1A98T29
- Lj7A568G79
- Lj1A944T64
- Lj1C691G2
- Lj8A106T62
- Lj4A898G54
- Lj8A152G81
- Lj2C1070T17
- Lj9A629G99

Vesicle trafficking > post-Golgi trafficking > vesicle tethering > RAB-GTPase activities > B-class RAB GTPase (2):
Lj7A602G44, Lj8C139T3

Vesicle trafficking > post-Golgi trafficking > vesicle tethering > RAB-GTPase activities > C-class RAB GTPase (3):
Lj2A118G26, Lj3A990T75, Lj4C689T8

Vesicle trafficking > post-Golgi trafficking > vesicle tethering > RAB-GTPase activities > D-class RAB GTPase (6):
- Lj9A555T35
- Lj1A975T27
- Lj9A297T60
- Lj8C275G17
- Lj8A48T44
- Lj2A227G60

Vesicle trafficking > post-Golgi trafficking > vesicle tethering > RAB-GTPase activities > E-class RAB GTPase (5):
- Lj1A158T51
- Lj1A933T67
- Lj2A100T69
- Lj2C1056T15
- Lj8C87T9

Vesicle trafficking > post-Golgi trafficking > vesicle tethering > RAB-GTPase activities > F-class RAB GTPase (5):
- Lj3A938T45
- Lj7C649T3
- Lj4C250G11
- Lj1A1142T61
- Lj2A354T54

Vesicle trafficking > post-Golgi trafficking > vesicle tethering > RAB-GTPase activities > G-class RAB GTPase (6):
Lj2A567T20, Lj4A705T44, Lj5A58T73, Lj5C198T11, Lj7C386T22, Lj9A369G64

Vesicle trafficking > post-Golgi trafficking > vesicle tethering > RAB-GTPase activities > H-class RAB GTPase (4):
Lj7C552G3, Lj9A549G49, Lj8A722G15, Lj2A549T37
